AGORA2 Carnobacterium maltaricum ATCC 35586: Transport, extracellular (part 1 of 2)
Organism: Carnobacterium maltaricum ATCC 35586
140 reactions and 182 genes.
Reactions are grouped by the subsystem they have in other AGORA2 strains.

1. 5-Fluorouracil transport via Faciliated Diffusion (5FURAt)
   5-Fluorouracil [extracellular] <-> 5-Fluorouracil [cytoplasm]

2. Acetaldehyde Reversible Transport (ACALDt)
   Acetaldehyde [extracellular] <-> Acetaldehyde [cytoplasm]
   MetaNetX MNXR95212

3. N-Acetyl-D-glucosamine transport via PEP:Pyr PTS (ACGApts), EC 2.7.1.69
   N-acetyl-D-glucosamine [extracellular] + Phosphoenolpyruvate [cytoplasm] -> N-acetyl-D-glucosamine 6-phosphate(2-) [cytoplasm] + Pyruvate [cytoplasm]
   Genes: unknown gene and KQG_RS0103640 and (KQG_RS0102265 or KQG_RS0111765) and (KQG_RS0102265 or KQG_RS0111765)
   MetaNetX MNXR81468

4. acetate transporter (ACtr)
   Acetate [extracellular] <-> Acetate [cytoplasm]

5. 2-oxoglutarate reversible transport via symport (AKGt2r)
   2-Oxoglutarate [extracellular] + H+ [extracellular] <-> 2-Oxoglutarate [cytoplasm] + H+ [cytoplasm]
   Genes: KQG_RS0110060
   MetaNetX MNXR599

6. L-alanyl-L-aspartate transport via ABC system (ALAASPabc)
   L-alanyl-L-aspartate [extracellular] + ATP [cytoplasm] + H2O [cytoplasm] -> ADP [cytoplasm] + L-alanyl-L-aspartate [cytoplasm] + H+ [cytoplasm] + phosphate [cytoplasm]
   Genes: KQG_RS0103780 or KQG_RS0116240 or KQG_RS0103770 or KQG_RS18215 or KQG_RS0103775 or KQG_RS0104535 or KQG_RS0107285 or KQG_RS0113155 or KQG_RS0102770 or KQG_RS0114295 or KQG_RS0111245 or KQG_RS0107280
   MetaNetX MNXR66728

7. L-alanyl-L-glutamine transport via ABC system (ALAGLNabc)
   L-alanyl-L-glutamine [extracellular] + ATP [cytoplasm] + H2O [cytoplasm] -> ADP [cytoplasm] + L-alanyl-L-glutamine [cytoplasm] + H+ [cytoplasm] + phosphate [cytoplasm]
   Genes: KQG_RS0103780 or KQG_RS18215 or KQG_RS0103770 or KQG_RS0116240 or KQG_RS0103775 or KQG_RS0111245 or KQG_RS0107280 or KQG_RS0107285 or KQG_RS0104535 or KQG_RS0113155 or KQG_RS0114295 or KQG_RS0102770
   MetaNetX MNXR66733

8. L-alanyl-L-glutamate transport via ABC system (ALAGLUabc)
   L-alanyl-L-glutamate [extracellular] + ATP [cytoplasm] + H2O [cytoplasm] -> ADP [cytoplasm] + L-alanyl-L-glutamate [cytoplasm] + H+ [cytoplasm] + phosphate [cytoplasm]
   Genes: KQG_RS0103780 or KQG_RS0116240 or KQG_RS0103770 or KQG_RS18215 or KQG_RS0103775 or KQG_RS0104535 or KQG_RS0107285 or KQG_RS0114295 or KQG_RS0102770 or KQG_RS0113155 or KQG_RS0107280 or KQG_RS0111245
   MetaNetX MNXR27782

9. L-alanylglycine transport via ABC system (ALAGLYabc)
   L-alanylglycine [extracellular] + ATP [cytoplasm] + H2O [cytoplasm] -> ADP [cytoplasm] + L-alanylglycine [cytoplasm] + H+ [cytoplasm] + phosphate [cytoplasm]
   Genes: KQG_RS0103780 or KQG_RS0103770 or KQG_RS18215 or KQG_RS0116240 or KQG_RS0103775 or KQG_RS0104535 or KQG_RS0107285 or KQG_RS0113155 or KQG_RS0114295 or KQG_RS0102770 or KQG_RS0111245 or KQG_RS0107280
   MetaNetX MNXR66734

10. L-alanyl-L-histidine transport via ABC system (ALAHISabc)
   L-alanyl-L-histidine [extracellular] + ATP [cytoplasm] + H2O [cytoplasm] -> ADP [cytoplasm] + L-alanyl-L-histidine [cytoplasm] + H+ [cytoplasm] + phosphate [cytoplasm]
   Genes: KQG_RS0103780 or KQG_RS18215 or KQG_RS0103770 or KQG_RS0116240 or KQG_RS0103775 or KQG_RS0107285 or KQG_RS0104535 or KQG_RS0113155 or KQG_RS0114295 or KQG_RS0102770 or KQG_RS0111245 or KQG_RS0107280
   MetaNetX MNXR66735

11. L-alanyl-L-leucine transport via ABC system (ALALEUabc)
   L-alanyl-L-leucine [extracellular] + ATP [cytoplasm] + H2O [cytoplasm] -> ADP [cytoplasm] + L-alanyl-L-leucine [cytoplasm] + H+ [cytoplasm] + phosphate [cytoplasm]
   Genes: KQG_RS0103780 or KQG_RS0116240 or KQG_RS0103770 or KQG_RS18215 or KQG_RS0103775 or KQG_RS0111245 or KQG_RS0107280 or KQG_RS0113155 or KQG_RS0114295 or KQG_RS0102770 or KQG_RS0104535 or KQG_RS0107285
   MetaNetX MNXR66736

12. L-alanyl-L-threonine transport via ABC system (ALATHRabc)
   L-alanyl-L-threonine [extracellular] + ATP [cytoplasm] + H2O [cytoplasm] -> ADP [cytoplasm] + L-alanyl-L-threonine [cytoplasm] + H+ [cytoplasm] + phosphate [cytoplasm]
   Genes: KQG_RS0103780 or KQG_RS0116240 or KQG_RS18215 or KQG_RS0103770 or KQG_RS0103775 or KQG_RS0107285 or KQG_RS0104535 or KQG_RS0114295 or KQG_RS0102770 or KQG_RS0113155 or KQG_RS0107280 or KQG_RS0111245
   MetaNetX MNXR79909

13. Allatoin transport in via proton symport (ALLTNt2r)
   Allantoin [extracellular] + H+ [extracellular] <-> Allantoin [cytoplasm] + H+ [cytoplasm]
   Genes: KQG_RS0101500
   MetaNetX MNXR81660

14. arbutin transport via PEP:Pyr PTS (ARBTpts)
   Arbutin [extracellular] + Phosphoenolpyruvate [cytoplasm] -> Arbutin 6-phosphate [cytoplasm] + Pyruvate [cytoplasm]
   Genes: (KQG_RS0116220 or KQG_RS0109190 or KQG_RS17740 or KQG_RS0104925 or KQG_RS0109405 or KQG_RS17880 or KQG_RS0105455) and (KQG_RS0109190 or KQG_RS0116220 or KQG_RS17880 or KQG_RS0105455 or KQG_RS0109405 or KQG_RS0104925 or KQG_RS17740) and unknown gene and (KQG_RS0116220 or KQG_RS0109190 or KQG_RS0109405 or KQG_RS0104925 or KQG_RS17740 or KQG_RS0105455 or KQG_RS17880) and KQG_RS0103640
   MetaNetX MNXR27756

15. L-arabinose transport via ABC system (ARBabc), EC 3.6.3.17
   L-arabinose [extracellular] + ATP [cytoplasm] + H2O [cytoplasm] -> ADP [cytoplasm] + L-arabinose [cytoplasm] + H+ [cytoplasm] + phosphate [cytoplasm]
   Genes: (KQG_RS0103810 and KQG_RS0103800 and KQG_RS0103805) or KQG_RS0117225
   MetaNetX MNXR774

16. arsenobetaine transport in via ABC system (ARSENBabc)
   Arsenobetaine [extracellular] + ATP [cytoplasm] + H2O [cytoplasm] -> ADP [cytoplasm] + Arsenobetaine [cytoplasm] + H+ [cytoplasm] + phosphate [cytoplasm]
   Genes: (KQG_RS0100075 or KQG_RS0105075) and KQG_RS0100070 and unknown gene
   MetaNetX MNXR79898

17. Biotin transport via ABC system (BTNabc)
   ATP [cytoplasm] + Biotin [extracellular] + H2O [cytoplasm] -> ADP [cytoplasm] + Biotin [cytoplasm] + H+ [cytoplasm] + phosphate [cytoplasm]
   Genes: KQG_RS0112715
   MetaNetX MNXR27598

18. Calcium transport via proton antiport, irreversible (CAt4i)
   calcium(2+) [extracellular] + H+ [cytoplasm] -> calcium(2+) [cytoplasm] + H+ [extracellular]
   MetaNetX MNXR1036

19. cadmium transport out via ABC system (CD2abc1), EC 3.6.3.3, 3.6.3.46
   ATP [cytoplasm] + Cadmium [cytoplasm] + H2O [cytoplasm] -> ADP [cytoplasm] + Cadmium [extracellular] + H+ [cytoplasm] + phosphate [cytoplasm]
   Genes: KQG_RS0100115 or KQG_RS0112000 or KQG_RS0101405 or KQG_RS0116735 or KQG_RS0109850 or KQG_RS0111585
   MetaNetX MNXR19981

20. cellobiose transport via PEPPyr PTS (CELBpts)
   cellobiose [extracellular] + Phosphoenolpyruvate [cytoplasm] -> 6-Phospho-beta-D-glucosyl-(1,4)-D-glucose [cytoplasm] + Pyruvate [cytoplasm]
   Genes: ((KQG_RS0112860 or KQG_RS0112615 or KQG_RS0105045 or KQG_RS0108285 or KQG_RS0101270 or KQG_RS0111720 or KQG_RS0109450 or KQG_RS0101480 or KQG_RS0116580 or KQG_RS0106615 or KQG_RS0110110 or KQG_RS0109660 or KQG_RS0110125 or KQG_RS0116460 or KQG_RS0116095 or KQG_RS0109825 or KQG_RS0103325 or KQG_RS0105690) and (KQG_RS0110100 or KQG_RS0101290 or KQG_RS0106635)) or KQG_RS0106630 or KQG_RS0112610 or KQG_RS0106625 or KQG_RS0105685 or KQG_RS0101490 or KQG_RS0106620 or KQG_RS0110105 or KQG_RS0112855
   MetaNetX MNXR66727

21. L-cysteinylglycine transport via ABC system (CGLYabc)
   ATP [cytoplasm] + L-cysteinylglycine [extracellular] + H2O [cytoplasm] -> ADP [cytoplasm] + L-cysteinylglycine [cytoplasm] + H+ [cytoplasm] + phosphate [cytoplasm]
   Genes: KQG_RS0103780 or KQG_RS0103770 or KQG_RS18215 or KQG_RS0116240 or KQG_RS0103775 or KQG_RS0111245 or KQG_RS0107280 or KQG_RS0107285 or KQG_RS0104535 or KQG_RS0113155 or KQG_RS0102770 or KQG_RS0114295
   MetaNetX MNXR1130

22. choline transport via ABC system (CHLabc)
   ATP [cytoplasm] + Choline [extracellular] + H2O [cytoplasm] -> ADP [cytoplasm] + Choline [cytoplasm] + H+ [cytoplasm] + phosphate [cytoplasm]
   Genes: KQG_RS0100210 and KQG_RS0100215 and KQG_RS0100205 and KQG_RS0100220
   MetaNetX MNXR1145

23. Choline ABC transport (CHOLabc)
   ATP [cytoplasm] + Choline sulfate [extracellular] + H2O [cytoplasm] -> ADP [cytoplasm] + Choline sulfate [cytoplasm] + H+ [cytoplasm] + phosphate [cytoplasm]
   Genes: KQG_RS0100220 and KQG_RS0100210 and KQG_RS0100215 and KQG_RS0100205
   MetaNetX MNXR1157

24. CO2 Transporter via Diffusion (CO2t)
   CO2 [extracellular] <-> CO2 [cytoplasm]
   MetaNetX MNXR96810

25. cobalt transport in/out via permease (no H+) (COBALTt5)
   Co2+ [cytoplasm] <-> Co2+ [extracellular]
   Genes: KQG_RS0109365 or KQG_RS0114975 or KQG_RS0108215
   MetaNetX MNXR82021

26. L-carnitine transport via ABC system (CRNabc)
   ATP [cytoplasm] + L-Carnitine [extracellular] + H2O [cytoplasm] -> ADP [cytoplasm] + L-Carnitine [cytoplasm] + H+ [cytoplasm] + phosphate [cytoplasm]
   Genes: KQG_RS0100220 and KQG_RS0100210 and KQG_RS0100205 and KQG_RS0100215
   MetaNetX MNXR93923

27. Crotono-betaine ABC transport (CTBTabc)
   ATP [cytoplasm] + crotonobetaine [extracellular] + H2O [cytoplasm] -> ADP [cytoplasm] + crotonobetaine [cytoplasm] + H+ [cytoplasm] + phosphate [cytoplasm]
   Genes: (KQG_RS0100075 or KQG_RS0105075) and unknown gene and KQG_RS0100070
   MetaNetX MNXR1315

28. M-diaminopimelic acid ABC transport (DAPabc)
   meso-2,6-Diaminoheptanedioate [extracellular] + ATP [cytoplasm] + H2O [cytoplasm] -> meso-2,6-Diaminoheptanedioate [cytoplasm] + ADP [cytoplasm] + H+ [cytoplasm] + phosphate [cytoplasm]
   MetaNetX MNXR1433

29. Fatty acid (dodecanoate) transport via facilitated irreversible diffusion (DDCAt)
   laurate [extracellular] <-> laurate [cytoplasm]
   MetaNetX MNXR1481

30. Dextrin uptake via ABC transporter (DEXTRINabc)
   ATP [cytoplasm] + Dextrin [extracellular] + H2O [cytoplasm] -> ADP [cytoplasm] + Dextrin [cytoplasm] + H+ [cytoplasm] + phosphate [cytoplasm]

31. Gemcitabine (2,2-difluorodeoxycytidine) Purine nucleoside ABC transporter (DFDCYTDabc)
   ATP [cytoplasm] + Gemcitabine [extracellular] + H2O [cytoplasm] -> ADP [cytoplasm] + Gemcitabine [cytoplasm] + H+ [cytoplasm] + phosphate [cytoplasm]
   Genes: 1087479.3.1095_23.peg or 1087479.3.1096_24.peg or 1087479.3.1097_25.peg

32. 2,2-Difluorodeoxyuridine export (DFDURIte)
   2,2-Difluorodeoxyuridine [cytoplasm] -> 2,2-Difluorodeoxyuridine [extracellular]
   Genes: 1087479.3.1095_23.peg or 1087479.3.1096_24.peg or 1087479.3.1097_25.peg

33. Deoxyribose transport via ABC system (DRIBabc)
   ATP [cytoplasm] + 2-deoxy-D-ribose [extracellular] + H2O [cytoplasm] -> ADP [cytoplasm] + 2-deoxy-D-ribose [cytoplasm] + H+ [cytoplasm] + phosphate [cytoplasm]
   Genes: KQG_RS0105545 and KQG_RS0105555 and KQG_RS0105560 and KQG_RS0105550
   MetaNetX MNXR53371

34. D-Lactate Transport via Proton Symport (D_LACt2)
   H+ [extracellular] + D-lactate [extracellular] <-> H+ [cytoplasm] + D-lactate [cytoplasm]
   MetaNetX MNXR97838

35. Ethanolamine transport in via proton symport (ETHAt2)
   Ethanolamine [extracellular] + H+ [extracellular] -> Ethanolamine [cytoplasm] + H+ [cytoplasm]
   Genes: KQG_RS0114260
   MetaNetX MNXR1925

36. ethanol reversible transport via proton symport (ETOHt2r)
   Ethanol [extracellular] + H+ [extracellular] <-> Ethanol [cytoplasm] + H+ [cytoplasm]

37. 5-fluorocytosine transport via Faciliated Diffusion (FCSNt)
   5-Fluorocytosine [extracellular] <-> 5-Fluorocytosine [cytoplasm]

38. iron (II) transport via ABC system (FE2abc)
   ATP [cytoplasm] + Fe2+ [extracellular] + H2O [cytoplasm] -> ADP [cytoplasm] + Fe2+ [cytoplasm] + H+ [cytoplasm] + phosphate [cytoplasm]
   Genes: KQG_RS0113025
   MetaNetX MNXR2211

39. iron (III) transport via ABC system (FE3abc), EC 3.6.3.30
   ATP [cytoplasm] + Fe3+ [extracellular] + H2O [cytoplasm] -> ADP [cytoplasm] + Fe3+ [cytoplasm] + H+ [cytoplasm] + phosphate [cytoplasm]
   MetaNetX MNXR2227

40. Ferrichrome transport via ABC module (FECRMabc)
   ATP [cytoplasm] + Ferrichrome [extracellular] + H2O [cytoplasm] -> ADP [cytoplasm] + Ferrichrome [cytoplasm] + H+ [cytoplasm] + phosphate [cytoplasm]
   Genes: (KQG_RS0102785 and KQG_RS0102795 and unknown gene) or ((KQG_RS0113695 or KQG_RS0110215) and unknown genes
   MetaNetX MNXR2233

41. Folate Transport via Proton Symport (FOLt)
   Folate [extracellular] + H+ [extracellular] <-> Folate [cytoplasm] + H+ [cytoplasm]
   MetaNetX MNXR99612

42. formate transport in via proton symport (FORt2r)
   Formate [extracellular] + H+ [extracellular] <-> Formate [cytoplasm] + H+ [cytoplasm]
   Genes: KQG_RS0105330
   MetaNetX MNXR2278

43. D-fructose transport via PEP:Pyr PTS (FRUpts)
   D-Fructose [extracellular] + Phosphoenolpyruvate [cytoplasm] -> D-Fructose 1-phosphate [cytoplasm] + Pyruvate [cytoplasm]
   Genes: KQG_RS0103640 and (KQG_RS0110135 or KQG_RS0111020) and unknown gene and (KQG_RS0110045 or KQG_RS0110135 or KQG_RS0111020) and (KQG_RS0111020 or KQG_RS0110135 or KQG_RS0110040)
   MetaNetX MNXR82881

44. Galactitol transport via PEP:Pyr PTS (GALTpts)
   galactitol [extracellular] + Phosphoenolpyruvate [cytoplasm] -> Galactitol 1-phosphate [cytoplasm] + Pyruvate [cytoplasm]
   Genes: unknown genes and KQG_RS0103640
   MetaNetX MNXR2532

45. D-galactose transport via ABC system (GALabc), EC 3.6.3.17
   ATP [cytoplasm] + D-Galactose [extracellular] + H2O [cytoplasm] -> ADP [cytoplasm] + D-Galactose [cytoplasm] + H+ [cytoplasm] + phosphate [cytoplasm]
   MetaNetX MNXR50923

46. D-glucosamine transport via PEP:Pyr PTS (GAMpts)
   D-Glucosamine [extracellular] + Phosphoenolpyruvate [cytoplasm] -> D-Glucosamine 6-phosphate [cytoplasm] + Pyruvate [cytoplasm]
   Genes: KQG_RS0103640 and unknown gene
   MetaNetX MNXR2545

47. gbbtn[c] ABC transport (GBBTNabc)
   ATP [cytoplasm] + gamma-butyrobetaine [extracellular] + H2O [cytoplasm] -> ADP [cytoplasm] + gamma-butyrobetaine [cytoplasm] + H+ [cytoplasm] + phosphate [cytoplasm]
   Genes: KQG_RS0100070 and unknown gene and (KQG_RS0105075 or KQG_RS0100075)
   MetaNetX MNXR93926

48. D-gluconate transport via proton symport, reversible (GLCNt2r)
   D-gluconate [extracellular] + H+ [extracellular] <-> D-gluconate [cytoplasm] + H+ [cytoplasm]
   Genes: KQG_RS0115865
   MetaNetX MNXR2667

49. D-glucose transport via ABC system (GLCabc), EC 3.6.3.17
   ATP [cytoplasm] + D-glucose [extracellular] + H2O [cytoplasm] -> ADP [cytoplasm] + D-glucose [cytoplasm] + H+ [cytoplasm] + phosphate [cytoplasm]
   Genes: (KQG_RS0103805 and KQG_RS0103800 and KQG_RS0103810) or KQG_RS0117225
   MetaNetX MNXR93922

50. D-glucose transport via PEP:Pyr PTS (GLCpts)
   D-glucose [extracellular] + Phosphoenolpyruvate [cytoplasm] -> D-Glucose 6-phosphate [cytoplasm] + Pyruvate [cytoplasm]
   Genes: unknown genes and KQG_RS0103640) or ((KQG_RS0117535 or KQG_RS0111745) and (KQG_RS0111745 or KQG_RS0117535))
   MetaNetX MNXR93928

51. L-glutamine transport via ABC system (GLNabc), EC 3.6.3.21
   ATP [cytoplasm] + L-glutamine [extracellular] + H2O [cytoplasm] -> ADP [cytoplasm] + L-glutamine [cytoplasm] + H+ [cytoplasm] + phosphate [cytoplasm]
   Genes: KQG_RS0115810 and KQG_RS0105090 and unknown gene
   MetaNetX MNXR2704

52. 4-aminobutyrate/glutamate antiport (GLUABUTt7)
   4-Aminobutanoate [cytoplasm] + L-glutamate [extracellular] <-> 4-Aminobutanoate [extracellular] + L-glutamate [cytoplasm]
   Genes: KQG_RS0117465
   MetaNetX MNXR31598

53. Na+/glutamate symport (reversible) (GLUt4r)
   L-glutamate [extracellular] + Sodium [extracellular] <-> L-glutamate [cytoplasm] + Sodium [cytoplasm]
   Genes: KQG_RS0102295 or KQG_RS0104225
   MetaNetX MNXR31616

54. Glycyl-L-asparagine transport via ABC system (GLYASNabc)
   ATP [cytoplasm] + Glycyl-L-asparagine [extracellular] + H2O [cytoplasm] -> ADP [cytoplasm] + Glycyl-L-asparagine [cytoplasm] + H+ [cytoplasm] + phosphate [cytoplasm]
   Genes: KQG_RS0103780 or KQG_RS0103770 or KQG_RS18215 or KQG_RS0116240 or KQG_RS0103775 or KQG_RS0107280 or KQG_RS0111245 or KQG_RS0104535 or KQG_RS0107285 or KQG_RS0114295 or KQG_RS0102770 or KQG_RS0113155
   MetaNetX MNXR66738

55. Glycyl-L-aspartate transport via ABC system (GLYASPabc)
   ATP [cytoplasm] + Glycyl-L-aspartate [extracellular] + H2O [cytoplasm] -> ADP [cytoplasm] + Glycyl-L-aspartate [cytoplasm] + H+ [cytoplasm] + phosphate [cytoplasm]
   Genes: KQG_RS0103780 or KQG_RS18215 or KQG_RS0103770 or KQG_RS0116240 or KQG_RS0103775 or KQG_RS0114295 or KQG_RS0102770 or KQG_RS0113155 or KQG_RS0104535 or KQG_RS0107285 or KQG_RS0107280 or KQG_RS0111245
   MetaNetX MNXR66732

56. Glycine betaine transport via ABC system (GLYBabc)
   ATP [cytoplasm] + glycine betaine [extracellular] + H2O [cytoplasm] -> ADP [cytoplasm] + glycine betaine [cytoplasm] + H+ [cytoplasm] + phosphate [cytoplasm]
   Genes: ((KQG_RS0105075 or KQG_RS0100075) and unknown gene and KQG_RS0100070) or KQG_RS0105070 or KQG_RS0105075 or KQG_RS0100075
   MetaNetX MNXR2744

57. sn-Glycerol 3-phosphate transport via ABC system (GLYC3Pabc), EC 3.6.3.20
   ATP [cytoplasm] + Glycerol 3-phosphate [extracellular] + H2O [cytoplasm] -> ADP [cytoplasm] + Glycerol 3-phosphate [cytoplasm] + H+ [cytoplasm] + phosphate [cytoplasm]
   Genes: KQG_RS0110065 or KQG_RS0110080 or KQG_RS0110075 or KQG_RS0110070
   MetaNetX MNXR2750

58. Gly-Cys ABC transporter (GLYCYSabc)
   ATP [cytoplasm] + Gly-Cys [extracellular] + H2O [cytoplasm] -> ADP [cytoplasm] + Gly-Cys [cytoplasm] + H+ [cytoplasm] + phosphate [cytoplasm]
   Genes: KQG_RS0103780 or KQG_RS0116240 or KQG_RS0103770 or KQG_RS18215 or KQG_RS0103775 or KQG_RS0113155 or KQG_RS0114295 or KQG_RS0102770 or KQG_RS0107285 or KQG_RS0104535 or KQG_RS0111245 or KQG_RS0107280
   MetaNetX MNXR29608

59. Glycerol Transport via Channel (GLYCt)
   Glycerol [cytoplasm] <-> Glycerol [extracellular]
   Genes: KQG_RS0109145 or KQG_RS0102270
   MetaNetX MNXR100343

60. Glycyl-L-glutamine transport via ABC system (GLYGLNabc)
   ATP [cytoplasm] + Glycyl-L-glutamine [extracellular] + H2O [cytoplasm] -> ADP [cytoplasm] + Glycyl-L-glutamine [cytoplasm] + H+ [cytoplasm] + phosphate [cytoplasm]
   Genes: KQG_RS0103780 or KQG_RS0103770 or KQG_RS18215 or KQG_RS0116240 or KQG_RS0103775 or KQG_RS0102770 or KQG_RS0114295 or KQG_RS0113155 or KQG_RS0104535 or KQG_RS0107285 or KQG_RS0107280 or KQG_RS0111245
   MetaNetX MNXR66739

61. Glycyl-L-glutamate transport via ABC system (GLYGLUabc)
   ATP [cytoplasm] + Glycyl-L-glutamate [extracellular] + H2O [cytoplasm] -> ADP [cytoplasm] + Glycyl-L-glutamate [cytoplasm] + H+ [cytoplasm] + phosphate [cytoplasm]
   Genes: KQG_RS0103780 or KQG_RS18215 or KQG_RS0103770 or KQG_RS0116240 or KQG_RS0103775 or KQG_RS0107280 or KQG_RS0111245 or KQG_RS0102770 or KQG_RS0114295 or KQG_RS0113155 or KQG_RS0104535 or KQG_RS0107285
   MetaNetX MNXR66729

62. Transport of Glycylleucine by the Apical Pept1 Amino Acid Transporters (GLYLEUPEPT1tc)
   Glycylleucine [extracellular] + H+ [extracellular] -> Glycylleucine [cytoplasm] + H+ [cytoplasm]
   Genes: KQG_RS0103780 or KQG_RS18215 or KQG_RS0103770 or KQG_RS0116240 or KQG_RS0103775 or KQG_RS0111245 or KQG_RS0107280 or KQG_RS0113155 or KQG_RS0114295 or KQG_RS0102770 or KQG_RS0107285 or KQG_RS0104535
   MetaNetX MNXR100350

63. Glycyl-L-methionine transport via ABC system (GLYMETabc)
   ATP [cytoplasm] + Glycyl-L-methionine [extracellular] + H2O [cytoplasm] -> ADP [cytoplasm] + Glycyl-L-methionine [cytoplasm] + H+ [cytoplasm] + phosphate [cytoplasm]
   Genes: KQG_RS0103780 or KQG_RS18215 or KQG_RS0103770 or KQG_RS0116240 or KQG_RS0103775 or KQG_RS0113155 or KQG_RS0114295 or KQG_RS0102770 or KQG_RS0104535 or KQG_RS0107285 or KQG_RS0111245 or KQG_RS0107280
   MetaNetX MNXR66730

64. Glycyl-L-phenylalanine transport via ABC system (GLYPHEabc)
   ATP [cytoplasm] + Glycylphenylalanine [extracellular] + H2O [cytoplasm] -> ADP [cytoplasm] + Glycylphenylalanine [cytoplasm] + H+ [cytoplasm] + phosphate [cytoplasm]
   Genes: KQG_RS0103780 or KQG_RS0116240 or KQG_RS18215 or KQG_RS0103770 or KQG_RS0103775 or KQG_RS0111245 or KQG_RS0107280 or KQG_RS0107285 or KQG_RS0104535 or KQG_RS0113155 or KQG_RS0102770 or KQG_RS0114295
   MetaNetX MNXR29610